Arginine and proline metabolism in unclassified Sutterella (metagenomic species pangenome msp_0466)
Subsystem of Gut microbiome atlas model msp_0466, a genome-scale metabolic model of unclassified Sutterella (metagenomic species pangenome msp_0466). It holds 20 reactions.
The model file names no subsystems; reactions are grouped by the subsystem or pathway that their identifiers have in BiGG, VMH, KEGG or MetaCyc, so a group may be only a fragment of its pathway.

reaction | equation | compartment | EC | gene rule | PMID
N2-Acetyl-L-ornithine amidohydrolase | H2O + N-Acetylornithine -> Acetate + Ornithine | cytosol | 3.5.1.14, 3.5.1.16 | - | -
L-Ornithine carboxy-lyase | Ornithine + H+ -> CO2 + Putrescine | cytosol | 4.1.1.17 | - | -
Carbamoyl-phosphate:L-ornithine carbamoyltransferase | Ornithine + Carbamoylphosphate -> Phosphate + 2 H+ + Citrulline | cytosol | 2.1.3.3 | - | -
Urea:carbon-dioxide ligase (ADP-forming) | ATP + Urea + H2CO3 -> ADP + Phosphate + H+ + Allophanate | cytosol | 6.3.4.6 | - | -
L-Proline:NAD+ 5-oxidoreductase | NAD + L-Proline <-> NADH + H+ + 1-Pyrroline-5-carboxylate | cytosol | 1.5.1.2 | - | -
L-Proline:NADP+ 5-oxidoreductase | NADP + L-Proline <-> NADPH + H+ + 1-Pyrroline-5-carboxylate | cytosol | 1.5.1.2 | - | -
4-Aminobutyraldehyde:NAD+ oxidoreductase | H2O + NADP + 4-Aminobutanal -> NADPH + 2 H+ + GABA | cytosol | 1.2.1.3 | - | -
L-Histidine:4-aminobutanoate ligase (AMP-forming) | ATP + L-Histidine + GABA -> PPi + AMP + Homocarnosine | cytosol | 6.3.2.11 | - | -
alpha-Aminobutyryl histidine hydrolase | H2O + Homocarnosine <-> L-Histidine + GABA | cytosol | 3.4.13.3 | - | -
N2-Acetyl-L-ornithine:2-oxoglutarate aminotransferase | 2-Oxoglutarate + N-Acetylornithine <-> L-Glutamate + 2-Acetamido-5-oxopentanoate | cytosol | 2.6.1.11 | - | -
ATP:L-glutamate 5-phosphotransferase | ATP + L-Glutamate + H+ <-> ADP + L-Glutamyl 5-phosphate | cytosol | 2.7.2.11 | - | -
L-Glutamate-5-semialdehyde:NADP+ 5-oxidoreductase (phosphorylationg) | NADP + Phosphate + L-Glutamate5-semialdehyde <-> NADPH + L-Glutamyl 5-phosphate | cytosol | 1.2.1.41 | - | -
Acetyl-CoA:L-glutamate N-acetyltransferase | Acetyl-CoA + L-Glutamate -> CoA + H+ + N-Acetyl-L-glutamate | cytosol | 2.3.1.1 | - | -
ATP:N-acetyl-L-glutamate 5-phosphotransferase | ATP + H+ + N-Acetyl-L-glutamate <-> ADP + n-acetylglutamyl-phosphate | cytosol | 2.7.2.8 | - | -
N-Acetyl-L-glutamate-5-semialdehyde:NADP+ 5-oxidoreductase | NADP + Phosphate + 2-Acetamido-5-oxopentanoate <-> NADPH + n-acetylglutamyl-phosphate | cytosol | 1.2.1.38 | - | -
4-aminobutanal:NAD+ 1-oxidoreductase | H2O + NAD + 4-Aminobutanal -> NADH + 2 H+ + GABA | cytosol | 1.2.1.19, 1.2.1.3 | - | -
Creatinine iminohydrolase | H2O + H+ + Creatinine -> NH3 + N-Methylhydantoin | cytosol | 3.5.4.21 | - | -
trans-4-Hydroxy-L-proline:NAD+ 5-oxidoreductase | NAD + trans-4-Hydroxy-L-proline <-> NADH + H+ + 3-Hydroxy-L-1-pyrroline-5-carboxylate | cytosol | 1.5.1.2, 1.5.1.12 | - | -
trans-4-Hydroxy-L-proline:NADP+ 5-oxidoreductase | NADP + trans-4-Hydroxy-L-proline <-> NADPH + H+ + 3-Hydroxy-L-1-pyrroline-5-carboxylate | cytosol | 1.5.1.2, 1.5.1.12 | - | -
N4-Acetylaminobutanal:NAD+ oxidoreductase | H2O + NAD + N4-Acetylaminobutanal -> NADH + 2 H+ + 4-Acetamidobutanoate | cytosol | 1.2.1.3 | - | -